# Amino acid metabolism > biosynthesis > aspartate family > asparagine > asparagine aminotransaminase

Organism: Aegilops tauschii
Source: MapMan bin assignment (PLAZA 5.0)

Genes assigned to this bin (1):
- AET7Gv20596600

Identifier: 4.1.2.1.3
Parent bin: Amino acid metabolism > biosynthesis > aspartate family > asparagine
